# Lysosome - Fastidiosipila sanguinis
KEGG pathway fsa04142
Organism: Fastidiosipila sanguinis (Prokaryotes > Bacteria > Clostridia > Fastidiosipila)
The steps and any description are KEGG's general ones. This genome's genes are matched to them by orthology.
Class: Cellular Processes > Transport and catabolism

Lysosomes are membrane-delimited organelles in animal cells serving as the cell's main digestive compartment to which all sorts of macromolecules are delivered for degradation. They contain more than 40 hydrolases in an acidic environment (pH of about 5). After synthesis in the ER, lysosomal enzymes are decorated with mannose-6-phosphate residues, which are recognized by mannose-6-phosphate receptors in the trans-Golgi network. They are packaged into clathrin-coated vesicles and are transported to late endosomes. Substances for digestion are acquired by the lysosomes via a series of processes including endocytosis, phagocytosis, and autophagy.

Genes:
* C5Q98_02355: hypothetical protein [K01201; EC 3.2.1.45]
* C5Q98_05490: beta-glucuronidase [K01195; EC 3.2.1.31]
* C5Q98_01080: hypothetical protein [K01206; EC 3.2.1.51]
* C5Q98_04665: alpha-L-fucosidase [K01206; EC 3.2.1.51]
* C5Q98_05780: alpha-L-fucosidase [K01206; EC 3.2.1.51]
* C5Q98_00430: beta-N-acetylhexosaminidase [K12373; EC 3.2.1.52]
* C5Q98_00255: glycoside hydrolase family 2 [K01192; EC 3.2.1.25]
* C5Q98_05725: hypothetical protein [K01186; EC 3.2.1.18]
* C5Q98_04560: hypothetical protein [K01197; EC 3.2.1.35]
* C5Q98_07220: hypothetical protein [K01197; EC 3.2.1.35]
* C5Q98_04655: formylglycine-generating enzyme family protein [K13444; EC 1.8.3.7]
